Pathway: Valine, leucine and isoleucine degradation - Leptospira mgodei
KEGG pathway lmgo00280
Organism: Leptospira mgodei (Prokaryotes > Bacteria > Spirochaetota > Leptospira)
Derived from the reference map by orthology, which does not show that the pathway is active here.
Only part of this genome's gene assignments is listed here.
Class: Metabolism > Amino acid metabolism

[Reactions]
- Enzyme N6-(dihydrolipoyl)lysine => Enzyme N6-(lipoyl)lysine. Enzyme N6-(dihydrolipoyl)lysine + NAD+ <=> Enzyme N6-(lipoyl)lysine + NADH + H+ (R07618, EC 1.8.1.4). Catalysed by dihydrolipoyl dehydrogenase: lpdA (AB3N62_05085), lpdA (AB3N62_14790).
- 3-Methylbutanoyl-CoA => 3-Methylcrotonyl-CoA. 3-Methylbutanoyl-CoA + FAD <=> 3-Methylcrotonyl-CoA + FADH2 (R04095, EC 1.3.8.7). Catalysed by acyl-CoA dehydrogenase: AB3N62_16765.
- (S)-2-Methylbutanoyl-CoA => 2-Methylbut-2-enoyl-CoA. (S)-2-Methylbutanoyl-CoA + Acceptor <=> 2-Methylbut-2-enoyl-CoA + Reduced acceptor (R03172, EC 1.3.8.7). Catalysed by acyl-CoA dehydrogenase: AB3N62_16765.
- Acetyl-CoA <=> Acetoacetyl-CoA. 2 Acetyl-CoA <=> CoA + Acetoacetyl-CoA (R00238, EC 2.3.1.9). Catalysed by acetyl-CoA C-acetyltransferase: AB3N62_17085.
- 2-Methylpropanoyl-CoA => 2-Methylprop-2-enoyl-CoA. 2-Methylpropanoyl-CoA + Acceptor <=> 2-Methylprop-2-enoyl-CoA + Reduced acceptor (R02661, EC 1.3.8.7). Catalysed by acyl-CoA dehydrogenase: AB3N62_16765.
- L-3-Aminoisobutanoate <=> (S)-Methylmalonate semialdehyde. L-3-Aminoisobutanoate + 2-Oxoglutarate <=> (S)-Methylmalonate semialdehyde + L-Glutamate (R04188, EC 2.6.1.22). Catalysed by 4-aminobutyrate aminotransferase / (S)-3-amino-2-methylpropionate transaminase / 5-aminovalerate transaminase: gabT (AB3N62_13570).
